Pathway: Ribosome - Kalymmatonema gypsitolerans
KEGG pathway scys03010
Organism: Kalymmatonema gypsitolerans (Prokaryotes > Bacteria > Cyanobacteriota > Kalymmatonema)
Derived from the reference map by orthology, which does not show that the pathway is active here.
Only part of this genome's gene assignments is listed here.
Class: Genetic Information Processing > Translation

## Genes
NIES4073_09570: 16S ribosomal RNA [K01977]
rpl1 (NIES4073_73060): large subunit ribosomal protein L1 [K02863]
rplJ (NIES4073_73050): large subunit ribosomal protein L10 [K02864]
rplK (NIES4073_73070): large subunit ribosomal protein L11 [K02867]
rplM (NIES4073_65740): 50S ribosomal protein L13 [K02871]
rplN (NIES4073_65580): large subunit ribosomal protein L14 [K02874]
rpl18 (NIES4073_65630): large subunit ribosomal protein L18 [K02881]
rpl21 (NIES4073_20210): large subunit ribosomal protein L21 [K02888]
rpl23 (NIES4073_65500): large subunit ribosomal protein L23 [K02892]
NIES4073_20200: 50S ribosomal protein L27 [K02899]
rpl28 (NIES4073_66530): large subunit ribosomal protein L28 [K02902]
rpmC (NIES4073_65560): large subunit ribosomal protein L29 [K02904]
rpmE (NIES4073_65760): large subunit ribosomal protein L31 [K02909]
rpmF (NIES4073_84710): large subunit ribosomal protein L32 [K02911]
rpmI (NIES4073_06190): large subunit ribosomal protein L35 [K02916]
NIES4073_65600: 50S ribosomal protein L5 [K02931]
rplI (NIES4073_36310): large subunit ribosomal protein L9 [K02939]
NIES4073_35520: 30S ribosomal protein S1 [K02945]
rpsM (NIES4073_65690): small subunit ribosomal protein S13 [K02952]
NIES4073_51530: ribosomal protein S15 [K02956]
NIES4073_77040: ribosomal protein S16 [K02959]
rpsQ (NIES4073_65570): small subunit ribosomal protein S17 [K02961]
NIES4073_27010: 30S ribosomal protein S18 [K02963]
NIES4073_65520: ribosomal protein S19 [K02965]
NIES4073_05170: 30S ribosomal protein S21 [K02970]
NIES4073_52240: ribosomal protein S21 [K02970]
rpsE (NIES4073_65640): small subunit ribosomal protein S5 [K02988]
NIES4073_65610: 30S ribosomal protein S8 [K02994]
rpsI (NIES4073_65750): small subunit ribosomal protein S9 [K02996]
